A KEGG organism pathway
Organism: Candidatus Enterovibrio altilux (Prokaryotes > Bacteria > other Gammaproteobacteria > Enterovibrio)
Projected from a reference pathway through KEGG orthologs, so not all of it need apply to this organism.

Reaction sequence 1:
1) D-Fructose 6-phosphate => D-Glucosamine 6-phosphate. L-Glutamine + D-Fructose 6-phosphate <=> L-Glutamate + D-Glucosamine 6-phosphate (R00768, EC 2.6.1.16). Catalysed by glutamine---fructose-6-phosphate transaminase (isomerizing): BTN50_0802.
2) D-Glucosamine 6-phosphate <=> alpha-D-Glucosamine 1-phosphate. alpha-D-Glucosamine 1-phosphate <=> D-Glucosamine 6-phosphate (R02060, EC 5.4.2.10). Catalysed by phosphoglucosamine mutase: BTN50_1866.
3) alpha-D-Glucosamine 1-phosphate => N-Acetyl-alpha-D-glucosamine 1-phosphate. Acetyl-CoA + alpha-D-Glucosamine 1-phosphate <=> CoA + N-Acetyl-alpha-D-glucosamine 1-phosphate (R05332, EC 2.3.1.157). Catalysed by bifunctional UDP-N-acetylglucosamine pyrophosphorylase / glucosamine-1-phosphate N-acetyltransferase: BTN50_0798.
4) N-Acetyl-alpha-D-glucosamine 1-phosphate => UDP-N-acetyl-alpha-D-glucosamine. UTP + N-Acetyl-alpha-D-glucosamine 1-phosphate <=> Diphosphate + UDP-N-acetyl-alpha-D-glucosamine (R00416, EC 2.7.7.23). Catalysed by bifunctional UDP-N-acetylglucosamine pyrophosphorylase / glucosamine-1-phosphate N-acetyltransferase: BTN50_0798.
5) UDP-N-acetyl-alpha-D-glucosamine => UDP-N-acetyl-3-(1-carboxyvinyl)-D-glucosamine. Phosphoenolpyruvate + UDP-N-acetyl-alpha-D-glucosamine <=> UDP-N-acetyl-3-(1-carboxyvinyl)-D-glucosamine + Orthophosphate (R00660, EC 2.5.1.7). Catalysed by UDP-N-acetylglucosamine 1-carboxyvinyltransferase: BTN50_1314.
6) UDP-N-acetyl-3-(1-carboxyvinyl)-D-glucosamine => UDP-N-acetylmuramate. UDP-N-acetylmuramate + NAD+ <=> UDP-N-acetyl-3-(1-carboxyvinyl)-D-glucosamine + NADH + H+ (R03191, EC 1.3.1.98). Catalysed by UDP-N-acetylmuramate dehydrogenase: BTN50_1122. Alternatively: UDP-N-acetylmuramate + NADP+ <=> UDP-N-acetyl-3-(1-carboxyvinyl)-D-glucosamine + NADPH + H+ (R03192, EC 1.3.1.98). Catalysed by UDP-N-acetylmuramate dehydrogenase: BTN50_1122.

Reaction sequence 2 (genes listed for only part of it):
1) alpha-D-Glucose => alpha-D-Glucose 6-phosphate. Reaction R01786 or R02189. No gene is listed for this step.
2) alpha-D-Glucose 6-phosphate <=> D-Glucose 1-phosphate. D-Glucose 1-phosphate <=> alpha-D-Glucose 6-phosphate (R00959, EC 5.4.2.2). Catalysed by phosphoglucomutase: BTN50_0451.
3) D-Glucose 1-phosphate <=> UDP-glucose. UTP + D-Glucose 1-phosphate <=> Diphosphate + UDP-glucose (R00289, EC 2.7.7.9). Catalysed by UTP--glucose-1-phosphate uridylyltransferase: BTN50_0536.

Further reactions:
- UDP-glucose <=> UDP-alpha-D-galactose (R00291, EC 5.1.3.2). Catalysed by UDP-glucose 4-epimerase: BTN50_2085.
- N-Acetyl-D-glucosamine => N-Acetyl-D-glucosamine 6-phosphate. Protein N(pi)-phospho-L-histidine + N-Acetyl-D-glucosamine <=> Protein histidine + N-Acetyl-D-glucosamine 6-phosphate (R05199, EC 2.7.1.193). Catalysed by sugar PTS system EIIA component: BTN50_0901.
- N-Acetylmuramate => N-Acetylmuramic acid 6-phosphate. N-Acetylmuramate + Protein N(pi)-phospho-L-histidine <=> N-Acetylmuramic acid 6-phosphate + Protein histidine (R08559, EC 2.7.1.192). Catalysed by sugar PTS system EIIA component: BTN50_0901.
- alpha-D-Glucose 6-phosphate <=> beta-D-Fructose 6-phosphate (R02740, EC 5.3.1.9). Catalysed by glucose-6-phosphate isomerase: BTN50_1485.
- alpha-D-Glucose 6-phosphate <=> D-Fructose 6-phosphate (R13199, EC 5.3.1.9). Catalysed by glucose-6-phosphate isomerase: BTN50_1485.
- D-Glucose => alpha-D-Glucose 6-phosphate. Protein N(pi)-phospho-L-histidine + D-Glucose <=> Protein histidine + alpha-D-Glucose 6-phosphate (R02738, EC 2.7.1.199). Catalysed by sugar PTS system EIIA component: BTN50_0901; glucose PTS system EIICB or EIICBA component: BTN50_0097.

The pathway described above: Amino sugar and nucleotide sugar metabolism - Candidatus Enterovibrio altilux
KEGG pathway elux00520
Class: Metabolism > Glycan biosynthesis and metabolism

Modules complete in this genome:
- UDP-GlcNAc biosynthesis, prokaryotes, Fru-6P => UDP-GlcNAc (M00909)
- UDP-MurNAc biosynthesis, Fru-6P => UDP-MurNAc (M00995)
